# Steroid biosynthesis - Panthera pardus (leopard)
KEGG pathway ppad00100
Organism: Panthera pardus (leopard) (Eukaryotes > Animals > Mammals > Carnivora)
Genes are placed on KEGG's reference pathway by orthology. The organism may not use every step.
Class: Metabolism > Lipid metabolism

## Cholesterol biosynthesis, FPP => cholesterol (module M00101, complete in this genome)
1) trans,trans-Farnesyl diphosphate => Presqualene diphosphate. 2 trans,trans-Farnesyl diphosphate <=> Diphosphate + Presqualene diphosphate (R00702, EC 2.5.1.21). Catalysed by farnesyl-diphosphate farnesyltransferase: FDFT1 (109262394).
2) Presqualene diphosphate => Squalene. Presqualene diphosphate + NADPH + H+ <=> Diphosphate + Squalene + NADP+ (R02872, EC 2.5.1.21). Catalysed by farnesyl-diphosphate farnesyltransferase: FDFT1.
3) Squalene => (S)-2,3-Epoxysqualene. Squalene + Oxygen + [Reduced NADPH---hemoprotein reductase] <=> (S)-2,3-Epoxysqualene + [Oxidized NADPH---hemoprotein reductase] + H2O (R02874, EC 1.14.14.17). Catalysed by squalene monooxygenase: SQLE (109273158).
4) (S)-2,3-Epoxysqualene <=> Lanosterol (R03199, EC 5.4.99.7). Catalysed by lanosterol synthase: LSS (109258102).
5) Lanosterol => 4,4-Dimethyl-5alpha-cholesta-8,14,24-trien-3beta-ol. Lanosterol + 3 [Reduced NADPH---hemoprotein reductase] + 3 Oxygen <=> 4,4-Dimethyl-5alpha-cholesta-8,14,24-trien-3beta-ol + Formate + 3 [Oxidized NADPH---hemoprotein reductase] + 4 H2O (R05640, EC 1.14.14.154). Catalysed by sterol 14alpha-demethylase: CYP51A1 (109263677).
6) 4,4-Dimethyl-5alpha-cholesta-8,14,24-trien-3beta-ol => 14-Demethyllanosterol. 14-Demethyllanosterol + NADP+ <=> 4,4-Dimethyl-5alpha-cholesta-8,14,24-trien-3beta-ol + NADPH + H+ (R05639, EC 1.3.1.70). Catalysed by Delta14-sterol reductase: TM7SF2 (109246985); Delta14-sterol reductase (lamin-B receptor): LBR (109250738).
7) 14-Demethyllanosterol => 4alpha-Methylzymosterol-4-carboxylate. 14-Demethyllanosterol + 6 Ferrocytochrome b5 + 3 Oxygen + 6 H+ <=> 4alpha-Methylzymosterol-4-carboxylate + 6 Ferricytochrome b5 + 4 H2O (R07509, EC 1.14.18.9). Catalysed by methylsterol monooxygenase: MSMO1 (109262446).
8) 4alpha-Methylzymosterol-4-carboxylate => 3-Keto-4-methylzymosterol. 4alpha-Methylzymosterol-4-carboxylate + NADP+ <=> 3-Keto-4-methylzymosterol + NADPH + H+ + CO2 (R07494, EC 1.1.1.170). Catalysed by sterol-4alpha-carboxylate 3-dehydrogenase (decarboxylating): NSDHL (109260189).
9) 3-Keto-4-methylzymosterol => 4alpha-Methylzymosterol. 3-Keto-4-methylzymosterol + NADPH + H+ <=> 4alpha-Methylzymosterol + NADP+ (R07495, EC 1.1.1.270). Catalysed by 17beta-estradiol 17-dehydrogenase / 3beta-hydroxysteroid 3-dehydrogenase: HSD17B7 (109276652).
10) 4alpha-Methylzymosterol => 4alpha-Carboxy-5alpha-cholesta-8,24-dien-3beta-ol. 4alpha-Methylzymosterol + 6 Ferrocytochrome b5 + 3 Oxygen + 6 H+ <=> 4alpha-Carboxy-5alpha-cholesta-8,24-dien-3beta-ol + 6 Ferricytochrome b5 + 4 H2O (R12403, EC 1.14.18.9). Catalysed by methylsterol monooxygenase: MSMO1.
11) 4alpha-Carboxy-5alpha-cholesta-8,24-dien-3beta-ol => Zymosterone. 4alpha-Carboxy-5alpha-cholesta-8,24-dien-3beta-ol + NADP+ <=> Zymosterone + NADPH + H+ + CO2 (R12404, EC 1.1.1.170). Catalysed by sterol-4alpha-carboxylate 3-dehydrogenase (decarboxylating): NSDHL.
12) Zymosterone => Zymosterol. Zymosterone + NADPH + H+ <=> Zymosterol + NADP+ (R12405, EC 1.1.1.270). Catalysed by 17beta-estradiol 17-dehydrogenase / 3beta-hydroxysteroid 3-dehydrogenase: HSD17B7.
13) Zymosterol <=> 5alpha-Cholest-8-en-3beta-ol. Zymosterol + NADPH + H+ <=> 5alpha-Cholest-8-en-3beta-ol + NADP+ (R07498, EC 1.3.1.72). Catalysed by Delta24-sterol reductase: DHCR24 (109266824).
14) 5alpha-Cholest-8-en-3beta-ol => Lathosterol. Lathosterol <=> 5alpha-Cholest-8-en-3beta-ol (R03353, EC 5.3.3.5). Catalysed by cholestenol Delta-isomerase: EBP (109248063).
15) Lathosterol => 7-Dehydrocholesterol. Lathosterol + 2 Ferrocytochrome b5 + Oxygen + 2 H+ <=> 7-Dehydrocholesterol + 2 Ferricytochrome b5 + 2 H2O (R07215, EC 1.14.19.20). Catalysed by Delta7-sterol 5-desaturase: SC5D (109278494).
16) 7-Dehydrocholesterol => Cholesterol. Cholesterol + NAD+ <=> 7-Dehydrocholesterol + NADH + H+ (R01451, EC 1.3.1.21). Catalysed by 7-dehydrocholesterol reductase: DHCR7 (109246918). Alternatively: Cholesterol + NADP+ <=> 7-Dehydrocholesterol + NADPH + H+ (R01456, EC 1.3.1.21). Catalysed by 7-dehydrocholesterol reductase: DHCR7.

## Cholecalciferol biosynthesis (module M00103, complete in this genome)
1) 7-Dehydrocholesterol => Vitamin D3. 7-Dehydrocholesterol + hn <=> Vitamin D3 (R03311). Non-enzymatic.
2) Vitamin D3 => Calcidiol. Calcidiol + [Oxidized NADPH---hemoprotein reductase] + H2O <=> Vitamin D3 + [Reduced NADPH---hemoprotein reductase] + Oxygen (R03611, EC 1.14.14.24). Catalysed by vitamin D 25-hydroxylase: CYP2R1 (109271176).
3) Calcidiol => Calcitriol. Calcidiol + 2 Reduced adrenal ferredoxin + 2 H+ + Oxygen <=> Calcitriol + Oxidized adrenal ferredoxin + H2O (R03610, EC 1.14.15.18). Catalysed by calcidiol 1-monooxygenase (25-hydroxyvitamin D3 1alpha-hydroxylase): CYP27B1 (109270394).

## Further reactions
  Obtusifoliol => 4alpha-Methyl-5alpha-ergosta-8,14,24(28)-trien-3beta-ol. Obtusifoliol + 3 [Reduced NADPH---hemoprotein reductase] + 3 Oxygen <=> 4alpha-Methyl-5alpha-ergosta-8,14,24(28)-trien-3beta-ol + Formate + 3 [Oxidized NADPH---hemoprotein reductase] + 4 H2O (R05731, EC 1.14.14.154). Catalysed by sterol 14alpha-demethylase: CYP51A1.
  4alpha-Methyl-5alpha-ergosta-8,14,24(28)-trien-3beta-ol => 4alpha-Methylfecosterol. 4alpha-Methyl-5alpha-ergosta-8,14,24(28)-trien-3beta-ol + NADPH + H+ <=> 4alpha-Methylfecosterol + NADP+ (R07483, EC 1.3.1.70). Catalysed by Delta14-sterol reductase: TM7SF2.
  4alpha-Methylfecosterol <=> 24-Methylenelophenol (R07484, EC 5.3.3.5). Catalysed by cholestenol Delta-isomerase: EBP.
  Delta7-Avenasterol => 5-Dehydroavenasterol. Delta7-Avenasterol + 2 Ferrocytochrome b5 + Oxygen + 2 H+ <=> 5-Dehydroavenasterol + 2 Ferricytochrome b5 + 2 H2O (R07486, EC 1.14.19.20). Catalysed by Delta7-sterol 5-desaturase: SC5D.
  5-Dehydroavenasterol <=> Isofucosterol (R07487, EC 1.3.1.21). Catalysed by 7-dehydrocholesterol reductase: DHCR7.
  Isofucosterol => beta-Sitosterol. Isofucosterol + NADPH + H+ <=> beta-Sitosterol + NADP+ (R07488, EC 1.3.1.-). Catalysed by Delta24-sterol reductase: DHCR24.
  Episterol => 5-Dehydroepisterol. Episterol + 2 Ferrocytochrome b5 + Oxygen + 2 H+ <=> 5-Dehydroepisterol + 2 Ferricytochrome b5 + 2 H2O (R07491, EC 1.14.19.20). Catalysed by Delta7-sterol 5-desaturase: SC5D.
  5-Dehydroepisterol <=> 24-Methylenecholesterol (R07492, EC 1.3.1.21). Catalysed by 7-dehydrocholesterol reductase: DHCR7.
  24-Methylenecholesterol => Campesterol. 24-Methylenecholesterol + NADPH + H+ <=> Campesterol + NADP+ (R07493, EC 1.3.1.-). Catalysed by Delta24-sterol reductase: DHCR24.
  Episterol => 5,7,24(28)-Ergostatrienol. Episterol + 2 Ferrocytochrome b5 + Oxygen + 2 H+ <=> 5,7,24(28)-Ergostatrienol + 2 Ferricytochrome b5 + 2 H2O (R07505). Catalysed by Delta7-sterol 5-desaturase: SC5D.
  24-Methylenecholesterol => 24-epi-Campesterol. 24-Methylenecholesterol + NADPH + H+ <=> 24-epi-Campesterol + NADP+ (R11096, EC 1.3.1.-). Catalysed by Delta24-sterol reductase: DHCR24.
  Lanosterol <=> 24,25-Dihydrolanosterol. Lanosterol + NADPH + H+ <=> 24,25-Dihydrolanosterol + NADP+ (R03689, EC 1.3.1.72). Catalysed by Delta24-sterol reductase: DHCR24.
  Lanosterol => 4,4-Dimethyl-5alpha-cholesta-8,14,24-trien-3beta-ol. Lanosterol + 6 Reduced ferredoxin + 6 H+ + 3 Oxygen <=> 4,4-Dimethyl-5alpha-cholesta-8,14,24-trien-3beta-ol + Formate + 6 Oxidized ferredoxin + 4 H2O (R12323, EC 1.14.15.36). Catalysed by sterol 14alpha-demethylase: CYP51A1.
  14-Demethyllanosterol <=> 4,4-Dimethyl-5alpha-cholesta-8-en-3beta-ol. 14-Demethyllanosterol + NADPH + H+ <=> 4,4-Dimethyl-5alpha-cholesta-8-en-3beta-ol + NADP+ (R07499, EC 1.3.1.72). Catalysed by Delta24-sterol reductase: DHCR24.
  Zymosterol <=> 5alpha-Cholesta-7,24-dien-3beta-ol (R04804, EC 5.3.3.5). Catalysed by cholestenol Delta-isomerase: EBP.
  7-Dehydrodesmosterol <=> 7-Dehydrocholesterol. 7-Dehydrodesmosterol + NADPH + H+ <=> 7-Dehydrocholesterol + NADP+ (R07507, EC 1.3.1.72). Catalysed by Delta24-sterol reductase: DHCR24.
  Lathosterol <=> 5alpha-Cholesta-7,24-dien-3beta-ol. Lathosterol + NADP+ <=> 5alpha-Cholesta-7,24-dien-3beta-ol + NADPH + H+ (R05703, EC 1.3.1.72). Catalysed by Delta24-sterol reductase: DHCR24.
  Cholesterol <=> Desmosterol. Cholesterol + NADP+ <=> Desmosterol + H+ + NADPH (R01457, EC 1.3.1.72). Catalysed by Delta24-sterol reductase: DHCR24.
  Cholesterol <=> Cholesterol ester. Acyl-CoA + Cholesterol <=> CoA + Cholesterol ester (R01461, EC 2.3.1.26). Catalysed by sterol O-acyltransferase: SOAT2 (109249185), SOAT1 (109253480).
  Cholesterol ester => Cholesterol. Cholesterol ester + H2O <=> Cholesterol + Fatty acid (R01462, EC 3.1.1.13). Catalysed by lysosomal acid lipase/cholesteryl ester hydrolase: LIPA (109255402); bile salt-stimulated lipase: CEL (109249979).
  Calcidiol => Secalciferol. Calcidiol + 2 Reduced adrenal ferredoxin + 2 H+ + Oxygen <=> Secalciferol + 2 Oxidized adrenal ferredoxin + H2O (R09516, EC 1.14.15.16). Catalysed by vitamin D3 24-hydroxylase: CYP24A1 (109272242).
  Calcitriol => Calcitetrol. Calcitriol + 2 Reduced adrenal ferredoxin + 2 H+ + Oxygen <=> Calcitetrol + 2 Oxidized adrenal ferredoxin + H2O (R09515, EC 1.14.15.16). Catalysed by vitamin D3 24-hydroxylase: CYP24A1.

## Modules complete in this genome
  Cholecalciferol biosynthesis (M00103)
  Cholesterol biosynthesis, FPP => cholesterol (M00101)
